Coenzyme A biosynthesis in Mycobacterium europaeum

Class: Cofactor biosynthesis. Proteins placed by automatic annotation (unreviewed entries).

Sub-pathway: CoA from (R)-pantothenate
Step 1 of 5: pantothenate kinase (EC 2.7.1.33). Genes: coaX (BN000_00924, A0A0U1D1H7), coaA (BN000_02994, A0A0U1DFW2)
  (R)-pantothenate + ATP = (R)-4'-phosphopantothenate + ADP + H(+) [RHEA:16373]
Step 3 of 5: phosphopantothenoylcysteine decarboxylase (EC 4.1.1.36); phosphopantothenate--cysteine ligase (CTP) (EC 6.3.2.5). Genes: coaBC (BN000_05631, A0A0U1DWK9)
  N-[(R)-4-phosphopantothenoyl]-L-cysteine + H(+) = (R)-4'-phosphopantetheine + CO2 [RHEA:16793]
  (R)-4'-phosphopantothenate + L-cysteine + CTP = N-[(R)-4-phosphopantothenoyl]-L-cysteine + CMP + diphosphate + H(+) [RHEA:19397]
Step 4 of 5: pantetheine-phosphate adenylyltransferase (EC 2.7.7.3). Genes: coaD (BN000_05138, A0A0U1DQY2)
  (R)-4'-phosphopantetheine + ATP + H(+) = 3'-dephospho-CoA + diphosphate [RHEA:19801]
Step 5 of 5: dephospho-CoA kinase (EC 2.7.1.24). Genes: coaE (BN000_03114, A0A0U1DF99)
  3'-dephospho-CoA + ATP = ADP + CoA + H(+) [RHEA:18245]
